L-isoleucine biosynthesis in Rufibacter immobilis

Class: Amino-acid biosynthesis. Proteins placed by automatic annotation (unreviewed entries).

Sub-pathway: 2-oxobutanoate from L-threonine
Step 1 of 1: threonine ammonia-lyase (EC 4.3.1.19). Genes: ilvA (EFA69_19910, A0A3M9MUA9)
  L-threonine = 2-oxobutanoate + NH4(+) [RHEA:22108]

Sub-pathway: L-isoleucine from 2-oxobutanoate
Step 1 of 4: acetolactate synthase (EC 2.2.1.6). Genes: ilvN (EFA69_19920, A0A3M9MS31), ilvB (EFA69_19925, A0A3M9MS44)
  2 pyruvate + H(+) = (2S)-2-acetolactate + CO2 [RHEA:25249]
Step 3 of 4: dihydroxy-acid dehydratase (EC 4.2.1.9). Genes: ilvD (EFA69_19930, A0A3M9MS21)
  (2R)-2,3-dihydroxy-3-methylbutanoate = 3-methyl-2-oxobutanoate + H2O [RHEA:24809]
  (2R,3R)-2,3-dihydroxy-3-methylpentanoate = (S)-3-methyl-2-oxopentanoate + H2O [RHEA:27694]
Step 4 of 4: branched-chain-amino-acid transaminase (EC 2.6.1.42). Genes: EFA69_08155 (A0A3M9MVN4)
  L-leucine + 2-oxoglutarate = 4-methyl-2-oxopentanoate + L-glutamate [RHEA:18321]
  L-isoleucine + 2-oxoglutarate = (S)-3-methyl-2-oxopentanoate + L-glutamate [RHEA:24801]
  L-valine + 2-oxoglutarate = 3-methyl-2-oxobutanoate + L-glutamate [RHEA:24813]

Not placed at a step:
Other members. Genes: ilvC (EFA69_19915, A0A3M9MS53)
